Guanine degradation in Sylvietta virens

Class: Purine metabolism. Proteins placed by automatic annotation (unreviewed entries).

Sub-pathway: xanthine from guanine
Step 1 of 1: guanine deaminase (EC 3.5.4.3). Genes: Gda (SYLVIR_R05556, A0A7L0LKC4)
  guanine + H2O + H(+) = xanthine + NH4(+) [RHEA:14665]
